Cellulose degradation in Trichophyton soudanense CBS 452.61

Class: Glycan metabolism. Proteins placed by automatic annotation (unreviewed entries).

Other members. Genes: H105_07902 (A0A022XG94)
